Exchange and demand reactions in Pseudorhodobacter ferrugineus DSM 5888
Subsystem of EMBL GEMs Pseudorhodobacter ferrugineus DSM 5888, a genome-scale metabolic model of Pseudorhodobacter ferrugineus DSM 5888. It holds 162 reactions.

Boundary reactions, extracellular space, both ways: (R)-Propane-1,2-diol; D-Glucose; H2O; 2',3'-Cyclic AMP; 2',3'-Cyclic CMP; 2',3'-Cyclic GMP; 2',3'-Cyclic UMP; 2-Dehydro-D-gluconate; H+; Bicarbonate; 2-Phosphoglycolate; L-Leucine; 3'-AMP; 3'-cmp; 3'-GMP; 3 Hydroxyphenylacetic acid; 3-Methylbutanoic acid; 3-Oxoadipate; 3'-UMP; 4-Hydroxybenzaldehyde; 4-Hydroxybenzoate; L-Alanine; Chloride; Dextrin; L-Arabinose; 4-Aminobutanoate; Acetaldehyde; Acetate; Phosphate; Adenosine; Ammonium; D-Alanine; L-Glutamine; Glycine; L-Threonine; L-Arginine; Maltose; N-Acetyl-D-glucosamine(anhydrous)N-Acetylmuramic acid; D Arabinose; Fe3+; L-Lysine; Ornithine; L-Aspartate; Arsenite; Arsenate; Potassium; Methanol; R R 2 3 Butanediol; Butanesulfonate; Butyrate (n-C4:0); Benzaldehyde; Benzoate; Calcium; 1,5-Diaminopentane; Choline sulfate; Magnesium; Mn2+; Co2+; Zinc; Succinate; Formate; Oxalate; CO2; Cu2+; Cu+; O2; L-Glutamate; Cytidine; Diacetyl; Decanoate (n-C10:0); D-Lactate; Deoxyribose; 1-deoxy-D-xylulose; Phosphoethanolamine KDO(2)-lipid (A); D-Galacturonate; Ethanolamine; Ethanesulfonate; Ethanol; H2; Fe2+; Enterochelin; Fe-enterobactin; D-Fructose; Fumarate; Sn-Glycero-3-phosphoethanolamine; D-Galactose; L-Galactonate; D-Galactonate; D Galactarate; D-Galactarate; Reduced glutathione; D-Glucuronate; Glycerol 3-phosphate; Glycine betaine; Glycerol; Guanosine; Oxidized glutathione; Hydrogen peroxide; Guanine; Hydrogen sulfide; Hexanesulfonate; L-Histidine; 4-Hydroxyphenylacetate; Hypoxanthine; Taurine; L-Idonate; L-Isoleucine; Myo-Inositol; Isethionic acid; KDO(2)-lipid IV(A); Lactose; Maltoheptaose; D-Mannose 1-phosphate; Two linked disacharide pentapeptide murein units (uncrosslinked, middle of chain); Two disacharide linked murein units, pentapeptide crosslinked tetrapeptide (A2pm->D-ala) (middle of chain); Three disacharide linked murein units (pentapeptide crosslinked tetrapeptide (A2pm->D-ala) tetrapeptide corsslinked tetrapeptide (A2pm->D-ala)) (middle of chain); Two disacharide linked murein units, tetrapeptide corsslinked tetrapeptide (A2pm->D-ala) (middle of chain); Three disacharide linked murein units (tetrapeptide crosslinked tetrapeptide (A2pm->D-ala) & tetrapeptide corsslinked tetrapeptide (A2pm->D-ala)) (middle of chain); Two linked disacharide pentapeptide and tetrapeptide murein units (uncrosslinked, middle of chain); Two linked disacharide tetrapeptide murein units (uncrosslinked, middle of chain); Two linked disacharide tetrapeptide and tripeptide murein units (uncrosslinked, middle of chain); Two linked disacharide pentapeptide and tripeptide murein units (uncrosslinked, middle of chain); Melibiose; L-Methionine; Molybdate; NMN; Nitrite; Nitrate; Uridine; Undecaprenyl diphosphate galactose-rhamnose-mannose-abequose-acetyl; Octanoate (n-C8:0); Propionate (n-C3:0); L-Prolinylglycine; Putrescine; Pyruvate; Sulfate; Urate; L-Valine; Raffinose; Ribitol; Spermidine; D-Ribose; Salmochelin-S4-Fe-III; Salmochelin-S4; Sulfite; Sulfur; Sucrose; Sulfoacetate; Thiamin; Toluene.

Boundary reactions, extracellular space, both ways: Trehalose; Thiosulfate; Vanillin; Xanthine; D-Xylose.

Boundary reactions, cytosol, leaves the system: 2-Octaprenyl-6-hydroxyphenol; 5'-deoxyribose; Aminoacetaldehyde; Bis-molybdopterin guanine dinucleotide; Heme O; Lipoate (protein bound); Siroheme.